Type II Na+/Pi cotransporters

Organism: Caenorhabditis elegans
Source: Reactome R-CEL-427589

Inferred computationally, by protein orthology, from the curated human pathway; names of forms and residue numbers follow that pathway's proteins.

Part of: Sodium-coupled phosphate cotransporters

Evidence (PubMed): 12750889

Steps (the source gives no order):

Step 1. Electrogenic Na+/Pi cotransport
Equation: Pi [extracellular region] + 3 Na+ [extracellular region] → Pi [cytosol] + 3 Na+ [cytosol]
Catalyst: SLC34A1,2 [plasma membrane], sodium:phosphate symporter activity
Where:
  SLC34A1,2 = any of SLC34A1 (ZK563.2), SLC34A2 (ZK563.2)
Evidence (PubMed): 10329428, 16960801, 8327470, 12324554, 10198426, 12379267

Step 2. SLC34A3 cotransports Pi, 2Na+
Equation: Pi [extracellular region] + 2 Na+ [extracellular region] → Pi [cytosol] + 2 Na+ [cytosol]
Catalyst: SLC34A3 (ZK563.2) [plasma membrane], sodium:phosphate symporter activity
Evidence (PubMed): 11880379, 16358214

Genes (1): ZK563.2